Organism: Zea mays
Source: MapMan bin assignment (PLAZA 5.0)

Adenylate isopentenyltransferase (8):
- LOC100158226 (isopentenyl transferase IPT5)
- LOC103630695 (adenylate isopentenyltransferase)
- LOC103636191 (adenylate isopentenyltransferase)
- LOC103644233 (adenylate isopentenyltransferase 5, chloroplastic)
- LOC103646537 (adenylate isopentenyltransferase 5, chloroplastic)
- LOC103649047 (adenylate isopentenyltransferase 5, chloroplastic)
- LOC103651327 (adenylate isopentenyltransferase)
- LOC103651988 (adenylate isopentenyltransferase 5, chloroplastic)

Phosphoribohydrolase (11):
LOC100191347 LOC100194047 LOC100275503 LOC100282510 LOC100282620 LOC100283248 LOC100285847 LOC100383171 LOC100384413 LOC103646208 Zm00001eb016630

MapMan bin: Phytohormone action > cytokinin > biosynthesis
Identifier: 11.4.1
Parent bin: Phytohormone action > cytokinin
Child terms with annotated genes: Phytohormone action > cytokinin > biosynthesis > adenylate isopentenyltransferase (8); Phytohormone action > cytokinin > biosynthesis > cytokinin phosphoribohydrolase (11)
